L-arginine biosynthesis in Nesterenkonia sedimenti

Class: Amino-acid biosynthesis. Proteins placed by automatic annotation (unreviewed entries).

Sub-pathway: N(2)-acetyl-L-ornithine from L-glutamate
Step 1 of 4: amino-acid N-acetyltransferase (EC 2.3.1.1); glutamate N-acetyltransferase (EC 2.3.1.35). Genes: argJ (HGQ17_13705, A0A7X8TLK7)
  L-glutamate + acetyl-CoA = N-acetyl-L-glutamate + CoA + H(+) [RHEA:24292]
  N(2)-acetyl-L-ornithine + L-glutamate = N-acetyl-L-glutamate + L-ornithine [RHEA:15349]
Step 2 of 4: acetylglutamate kinase (EC 2.7.2.8). Genes: argB (HGQ17_13710, A0A7X8TLL2)
  N-acetyl-L-glutamate + ATP = N-acetyl-L-glutamyl 5-phosphate + ADP [RHEA:14629]

Sub-pathway: carbamoyl phosphate from bicarbonate
Step 1 of 1: carbamoyl-phosphate synthase (glutamine-hydrolyzing) (EC 6.3.5.5). Genes: carA (HGQ17_09100, A0A7X8TJW4)
  hydrogencarbonate + L-glutamine + 2 ATP + H2O = carbamoyl phosphate + L-glutamate + 2 ADP + phosphate + 2 H(+) [RHEA:18633]
  L-glutamine + H2O = L-glutamate + NH4(+) [RHEA:15889]
Step 1 of 1: carbamoyl-phosphate synthase (glutamine-hydrolyzing) (EC 6.3.5.5); carbamoyl-phosphate synthase (ammonia) (EC 6.3.4.16). Genes: carB (HGQ17_09105, A0A7X8TLD0)
  hydrogencarbonate + L-glutamine + 2 ATP + H2O = carbamoyl phosphate + L-glutamate + 2 ADP + phosphate + 2 H(+) [RHEA:18633]
  hydrogencarbonate + NH4(+) + 2 ATP = carbamoyl phosphate + 2 ADP + phosphate + 2 H(+) [RHEA:18029]

Sub-pathway: L-arginine from L-ornithine and carbamoyl phosphate
Step 2 of 3: argininosuccinate synthase (EC 6.3.4.5). Genes: argG (HGQ17_13745, A0A7X8TN10)
  L-citrulline + L-aspartate + ATP = 2-(N(omega)-L-arginino)succinate + AMP + diphosphate + H(+) [RHEA:10932]
Step 3 of 3: argininosuccinate lyase (EC 4.3.2.1). Genes: argH (HGQ17_13750, A0A7X8TM14)
  2-(N(omega)-L-arginino)succinate = fumarate + L-arginine [RHEA:24020]

Not placed at a step:
Other members. Genes: argR (HGQ17_13725, A0A7X8YEW9)
